Organism: Solanum lycopersicum
Source: PlantRegMap
Method: promoter motif matches that lie in conserved elements or pass the FunTFBS conservation filter

Targets with a functional binding site (FunTFBS) (50):
Solyc04g074060.1 Solyc06g071150.2 Solyc02g077090.2 Solyc06g083170.2 Solyc07g052490.2 Solyc08g076020.2 20ox-2 Solyc12g033030.1 Solyc04g081370.2 Solyc01g097840.2 Solyc06g074170.2 Solyc09g083140.2 Solyc07g006950.2 Solyc05g007580.1 Solyc07g021730.1 Solyc05g055080.1 Solyc06g071470.2 Solyc04g074520.1 Solyc12g033020.1 Solyc02g092700.2 Solyc07g063620.2 Solyc10g086480.1 Solyc08g077560.2 ERF-H6 Solyc02g089260.2
Solyc04g024710.2 Solyc05g016720.2 Solyc07g017570.2 Solyc07g020910.1 GID2 Solyc12g099950.1 Solyc02g088350.2 Solyc06g052140.1 Solyc03g112700.1 Solyc08g065210.1 PHO1-1 Solyc05g018480.1 NAP1 Solyc03g116890.2 Solyc03g006890.1 Solyc07g006870.2 Solyc08g048560.2 Solyc04g080370.2 Solyc07g062150.2 Solyc02g087010.2 Solyc08g075370.2 CRY2 Solyc06g005020.1 Solyc03g007310.2 Solyc05g008510.2

Targets with a motif in a conserved element (111):
Solyc02g080600.1, Solyc06g073880.2, Solyc04g016560.1, Solyc01g098120.2, Solyc10g078300.1, Solyc02g080580.1, Solyc08g069140.2, Solyc01g080480.2, Solyc11g068970.1, Solyc10g050850.1, Solyc12g035930.1, Solyc03g119220.2, Solyc06g074910.2, Solyc01g067200.1, Solyc01g091370.2, Solyc03g117180.2, Solyc02g090620.2, Solyc06g069240.1, Solyc03g123570.2, Solyc06g033870.1, Solyc10g011910.2, Solyc10g084070.1, Solyc09g014160.1, Solyc06g051270.2, Solyc02g079940.2,
RAV2, Solyc03g119170.2, Solyc01g097790.2, Solyc05g019980.1, Solyc07g053160.2, Solyc12g036330.1, Solyc12g035780.1, Solyc10g086000.1, Solyc09g007790.1, Solyc08g007840.1, Solyc09g008040.2, Solyc11g012460.1, Solyc04g080040.2, Solyc01g100300.2, Solyc09g011330.1, Solyc11g068660.1, Solyc03g007160.1, Solyc07g021280.1, Solyc08g006150.2, Solyc02g093930.2, Solyc07g007440.1, Solyc11g064900.1, Solyc10g005020.2, Solyc08g063040.2, Solyc12g062640.1,
S, Solyc07g021230.1, Solyc07g063970.2, Solyc05g012790.2, Solyc05g008300.1, Solyc07g066290.2, Solyc02g030410.1, Solyc07g042880.1, Solyc09g082290.2, vsf-1, Solyc07g055430.1, Solyc04g014270.2, Solyc07g038160.2, Solyc05g054990.2, TomloxE, TRM13/14/15/33b, Solyc10g083900.1, Solyc04g074980.2, Solyc12g035940.1, Solyc04g007990.1, Solyc01g005010.2, Solyc01g102870.1, Solyc03g093330.2, Solyc04g064810.2, tft8,
Solyc12g010230.1, Solyc01g110180.2, Solyc06g061160.1, Solyc06g066430.2, PIN8, GA20ox1, Solyc07g063180.2, 5PT4, Solyc09g090620.1, Solyc01g086870.2, Solyc04g054400.2, Solyc06g069100.1, Solyc10g081860.1, Solyc10g047810.1, Solyc01g107010.2, Solyc03g033440.1, Solyc03g081290.1, Solyc07g066230.2, Solyc11g021280.1, Solyc01g088530.2, Solyc02g081300.2, Solyc08g080050.2, Solyc05g012680.2, Solyc07g056280.2, Solyc06g048770.2,
Solyc03g112080.1, Solyc03g083030.2, Solyc10g049630.1, Solyc03g113080.2, Solyc03g121790.2, Solyc04g008100.1, Solyc05g054750.2, Solyc01g007350.2, Solyc05g053660.1, GLK1, Solyc10g062060.1

Regulon: Solyc01g005060.2 targets
